Chloroalkane and chloroalkene degradation - Algibacter luteus
KEGG pathway alut00625
Organism: Algibacter luteus (Prokaryotes > Bacteria > Bacteroidota > Algibacter)
Genes are placed on KEGG's reference pathway by orthology. The organism may not use every step.
Only part of this genome's gene assignments is listed here.
Class: Metabolism > Xenobiotics biodegradation and metabolism

Reactions
  Chloroacetaldehyde => Chloroacetic acid. Chloroacetaldehyde + NAD+ + H2O <=> Chloroacetic acid + NADH + H+ (R05286, EC 1.2.1.3). Catalysed by aldehyde dehydrogenase (NAD+): O5O44_10590.
  Chloroacetic acid => Glycolate. Chloroacetic acid + H2O <=> Glycolate + Hydrochloric acid (R05287, EC 3.8.1.2). Catalysed by 2-haloacid dehalogenase: O5O44_09930.
  trans-3-Chloro-2-propene-1-ol => trans-3-Chloroallyl aldehyde. trans-3-Chloro-2-propene-1-ol + NAD+ <=> trans-3-Chloroallyl aldehyde + NADH + H+ (R05233, EC 1.1.1.1). Catalysed by alcohol dehydrogenase: O5O44_12465.
  trans-3-Chloroallyl aldehyde => trans-3-Chloroacrylic acid. trans-3-Chloroallyl aldehyde + H2O <=> trans-3-Chloroacrylic acid + 2 H+ (R05237, EC 1.2.1.3). Catalysed by aldehyde dehydrogenase (NAD+): O5O44_10590.
  cis-3-Chloro-2-propene-1-ol => cis-3-Chloroallyl aldehyde. cis-3-Chloro-2-propene-1-ol + NAD+ <=> cis-3-Chloroallyl aldehyde + NADH + H+ (R05234, EC 1.1.1.1). Catalysed by alcohol dehydrogenase: O5O44_12465.
  cis-3-Chloroallyl aldehyde => cis-3-Chloroacrylic acid. cis-3-Chloroallyl aldehyde + H2O <=> cis-3-Chloroacrylic acid + 2 H+ (R05238, EC 1.2.1.3). Catalysed by aldehyde dehydrogenase (NAD+): O5O44_10590.
